Araip.0BU95 targets
Arachis ipaensis, PlantRegMap

Method: promoter scan with the factor's binding motif, no further support

Genes with the motif in their promoter (1935):
Araip.00813, Araip.00EG6, Araip.00G1J, Araip.00HCH, Araip.01HLY, Araip.01TZE, Araip.026GV, Araip.02DGH, Araip.03FH0, Araip.03QEB, Araip.03QGA, Araip.04M1L, Araip.04VV6, Araip.05G7M, Araip.05ICJ, Araip.069K4, Araip.079D5, Araip.07C4G, Araip.07IUQ, Araip.07QVC, Araip.07TX1, Araip.08MMK, Araip.08S2Q, Araip.08W23, Araip.094M3,
Araip.0979J, Araip.09ED6, Araip.09JTF, Araip.09KRR, Araip.09PMN, Araip.0BY3V, Araip.0CJ5Z, Araip.0CW1D, Araip.0D0XR, Araip.0DJ5J, Araip.0DY99, Araip.0FW1S, Araip.0G2YJ, Araip.0G4JD, Araip.0GM4I, Araip.0GY6E, Araip.0H2X8, Araip.0I6KS, Araip.0JY1B, Araip.0L4BG, Araip.0L5SE, Araip.0LS1W, Araip.0NZ6H, Araip.0P3RJ, Araip.0P53G,
Araip.0Q7KJ, Araip.0Q8IW, Araip.0QI44, Araip.0RA9U, Araip.0RH92, Araip.0S602, Araip.0SG8W, Araip.0SN25, Araip.0V0Z8, Araip.0W7JK, Araip.0W89N, Araip.0WB46, Araip.0X7AR, Araip.0YB7K, Araip.105W2, Araip.1185X, Araip.11L0V, Araip.123EL, Araip.125PT, Araip.13AQD, Araip.13P75, Araip.14S3R, Araip.14UXQ, Araip.14WNT, Araip.14YQZ,
Araip.15GFF, Araip.15HWR, Araip.15KTJ, Araip.15WE0, Araip.17LLD, Araip.17N8L, Araip.17PG7, Araip.17Q0J, Araip.17ZV3, Araip.18B0N, Araip.18BT4, Araip.18EPK, Araip.18MYY, Araip.18PQK, Araip.19A3Z, Araip.1B6MY, Araip.1BP5E, Araip.1C30E, Araip.1C40X, Araip.1D55M, Araip.1E6PW, Araip.1F0LK, Araip.1FD8A, Araip.1FK7D, Araip.1H2FT,
Araip.1IA8L, Araip.1IE40, Araip.1J0Y8, Araip.1J1QP, Araip.1J1S7, Araip.1J1SV, Araip.1JA95, Araip.1MS7W, Araip.1NJ65, Araip.1P8MY, Araip.1PX6A, Araip.1R400, Araip.1RD38, Araip.1T48Q, Araip.1U5BB, Araip.1V2RF, Araip.1V89E, Araip.1VN7N, Araip.1W4PN, Araip.1X51L, Araip.1Z5RF, Araip.1ZM0G, Araip.20970, Araip.211V1, Araip.21FMI,
Araip.21P0S, Araip.21TTJ, Araip.224ZW, Araip.228BC, Araip.22RYA, Araip.23BBS, Araip.23GRS, Araip.24C0M, Araip.252QI, Araip.26AMY, Araip.2986K, Araip.2B5R4, Araip.2C1B8, Araip.2CB81, Araip.2DU1T, Araip.2EF8E, Araip.2EL0K, Araip.2FA65, Araip.2G3MC, Araip.2I17C, Araip.2IE0W, Araip.2JQ3V, Araip.2NT8C, Araip.2P2JG, Araip.2Q2JE,
Araip.2R8F4, Araip.2TC75, Araip.2TH8D, Araip.2U3AF, Araip.2V924, Araip.2X33S, Araip.2X5BL, Araip.2X722, Araip.2XQ9A, Araip.2Y1J3, Araip.2Y2KG, Araip.2Y3EX, Araip.2Z4B3, Araip.308KA, Araip.30PP3, Araip.30VUM, Araip.31654, Araip.31LBD, Araip.31NKT, Araip.31YH2, Araip.32BMQ, Araip.32U31, Araip.33549, Araip.33PYF, Araip.33TAA,
Araip.35PIJ, Araip.35TJL, Araip.368C7, Araip.36GXX, Araip.36TDQ, Araip.371SR, Araip.37ME8, Araip.3815Q, Araip.387TH, Araip.38EB6, Araip.38U15, Araip.3A5TU, Araip.3AC4F, Araip.3B4QB, Araip.3C7BI, Araip.3CT8T, Araip.3DN9J, Araip.3GT2G, Araip.3IB6L, Araip.3IR0K, Araip.3J2SA, Araip.3KR5V, Araip.3LL8X, Araip.3LV81, Araip.3N5UE,
Araip.3N6MS, Araip.3NL4M, Araip.3PW1M, Araip.3Q6B2, Araip.3Q92W, Araip.3Q9KH, Araip.3R1K9, Araip.3R95Z, Araip.3S762, Araip.3U3N5, Araip.3VC5E, Araip.3W2E6, Araip.3WJ34, Araip.3X09P, Araip.3X7VM, Araip.3XS24, Araip.3Y1JD, Araip.3Y9L4, Araip.3Z13H, Araip.40KRS, Araip.40NB7, Araip.4208R, Araip.42F8E, Araip.42GU8, Araip.441FD,
Araip.44DMF, Araip.44VYU, Araip.456FU, Araip.45QS6, Araip.45WF6, Araip.461HE, Araip.4651R, Araip.47910, Araip.479NK, Araip.47CG9, Araip.47HYK, Araip.47YQM, Araip.47ZE8, Araip.486ZT, Araip.48NAY, Araip.48VTI, Araip.49BHY, Araip.49ESP, Araip.49NDK, Araip.4C49Y, Araip.4DP2E, Araip.4E5JC, Araip.4F9HF, Araip.4G1M4, Araip.4H12E,
Araip.4HW5P, Araip.4J3R3, Araip.4J5ZZ, Araip.4KZ9R, Araip.4L6ND, Araip.4L6TQ, Araip.4M6WV, Araip.4P0DM, Araip.4P12M, Araip.4P6HT, Araip.4PE9T, Araip.4R5K7, Araip.4RS4D, Araip.4T1EJ, Araip.4TC6Z, Araip.4U3RJ, Araip.4UA5D, Araip.4V07C, Araip.4V6RH, Araip.4WJ5B, Araip.4X4S4, Araip.4Y2LM, Araip.4Z7UA, Araip.4ZH90, Araip.50WH4,
Araip.50Z05, Araip.513FE, Araip.51EE2, Araip.51F0M, Araip.52AKB, Araip.52AV7, Araip.52LTS, Araip.531TE, Araip.53C4X, Araip.53ZDZ, Araip.545CY, Araip.54GWQ, Araip.54UE2, Araip.54YKW, Araip.55QND, Araip.56520, Araip.56YWY, Araip.56ZHI, Araip.577KG, Araip.57P4D, Araip.57XX2, Araip.5883S, Araip.5B62N, Araip.5BR6I, Araip.5CZ5R,
Araip.5F7WE, Araip.5FQ9I, Araip.5G5NA, Araip.5G9AI, Araip.5GX0Z, Araip.5H75Y, Araip.5H7X2, Araip.5J54K, Araip.5KB6H, Araip.5N036, Araip.5PH05, Araip.5PK3U, Araip.5PL7R, Araip.5PQ0T, Araip.5RL1T, Araip.5RS6R, Araip.5S9TL, Araip.5SF5S, Araip.5TN38, Araip.5TZ98, Araip.5V540, Araip.5W7MZ, Araip.5W8ET, Araip.5XH6P, Araip.5XV5W,
Araip.5Z7Y8, Araip.5ZQ8X, Araip.60AR0, Araip.60BTA, Araip.60E4I, Araip.60QH4, Araip.61Y1H, Araip.634WB, Araip.636I7, Araip.63SUV, Araip.641U7, Araip.6453M, Araip.64A0F, Araip.64E4D, Araip.64KG6, Araip.64WIA, Araip.653RU, Araip.65H2Q, Araip.65IF5, Araip.65ZUC, Araip.664WZ, Araip.66VDA, Araip.67DP4, Araip.67HK3, Araip.67QKV,
Araip.686TC, Araip.68GX8, Araip.68IV5, Araip.68SYR, Araip.69VRX, Araip.69ZVL, Araip.6A689, Araip.6AB1Y, Araip.6B24B, Araip.6C0N9, Araip.6C47W, Araip.6CU5V, Araip.6D01Y, Araip.6E7BH, Araip.6EA1G, Araip.6F7K8, Araip.6FU1K, Araip.6G6LV, Araip.6H6ZT, Araip.6I679, Araip.6J64A, Araip.6JD6V, Araip.6L2F2, Araip.6L5YH, Araip.6M70V,
Araip.6N05U, Araip.6N93P, Araip.6NM4G, Araip.6PZ07, Araip.6Q7EM, Araip.6QJ4E, Araip.6QS7I, Araip.6RE6T, Araip.6V76R, Araip.6YG0W, Araip.703G2, Araip.708MF, Araip.70W7G, Araip.71W8G, Araip.721GK, Araip.72BP3, Araip.72F7T, Araip.7478P, Araip.75MZ6, Araip.76AK6, Araip.76D2V, Araip.76FUN, Araip.76KWR, Araip.76SQX, Araip.777AU,
Araip.77JHK, Araip.77JQZ, Araip.78IBI, Araip.78IC0, Araip.78XZ4, Araip.7922C, Araip.79PKL, Araip.7AV6U, Araip.7B7QT, Araip.7C183, Araip.7C20W, Araip.7C64M, Araip.7C8I1, Araip.7CE60, Araip.7D5HE, Araip.7D99U, Araip.7DQ34, Araip.7F9G9, Araip.7FI09, Araip.7GB8R, Araip.7HW0W, Araip.7I1D0, Araip.7IA4E, Araip.7J9JU, Araip.7JG0P,
Araip.7K8EP, Araip.7N05K, Araip.7P4Z5, Araip.7PF4W, Araip.7R41K, Araip.7RL7S, Araip.7SQ81, Araip.7T4CY, Araip.7U000, Araip.7U6Y2, Araip.7U8IE, Araip.7U990, Araip.7V2I3, Araip.7XZ0X, Araip.7Y4EB, Araip.7Y8TT, Araip.80BVX, Araip.80FFF, Araip.80ISG, Araip.80Y3N, Araip.81R52, Araip.82JRR, Araip.8369Y, Araip.83EMH, Araip.83XH1,
Araip.84ACM, Araip.857NG, Araip.85GW5, Araip.85HBZ, Araip.85I7Y, Araip.868JD, Araip.86EAD, Araip.87DT0, Araip.87FXG, Araip.87I3V, Araip.87MGT, Araip.882QD, Araip.88TDI, Araip.891PC, Araip.894NT, Araip.89GF5, Araip.8AE4H, Araip.8AS8B, Araip.8CD8E, Araip.8DE0C, Araip.8E5WT, Araip.8F4YI, Araip.8G9ZI, Araip.8GK8W, Araip.8H28J,
Araip.8IY6U, Araip.8J1NS, Araip.8J4LB, Araip.8J8RH, Araip.8J9ZD, Araip.8MC16, Araip.8MI9G, Araip.8N10C, Araip.8Q0KP, Araip.8Q8GB, Araip.8R6HT, Araip.8R6NH, Araip.8T0SZ, Araip.8U5EH, Araip.8V78P, Araip.8V7F0, Araip.8X2JQ, Araip.8X92L, Araip.8XI0C, Araip.8Y85E, Araip.8Y88R, Araip.90874, Araip.90Q37, Araip.90S60, Araip.90UF2,
Araip.90VA4, Araip.91C1T, Araip.91PA5, Araip.91WSG, Araip.92EUJ, Araip.92NHI, Araip.9313I, Araip.93DW8, Araip.94FAY, Araip.958Z4, Araip.95FLI, Araip.95H9I, Araip.95IJ3, Araip.95M6U, Araip.966V4, Araip.96BRD, Araip.96E8W, Araip.97J71, Araip.97NYT, Araip.97XAF, Araip.98G5D, Araip.98RS7, Araip.98SU9, Araip.99485, Araip.99IBI,
Araip.99IZK, Araip.99PM4, Araip.99S5V, Araip.9A5TA, Araip.9A6ZR, Araip.9AH0B, Araip.9B7I5, Araip.9BH7J, Araip.9BR29, Araip.9C66I, Araip.9CH5Z, Araip.9CT8F, Araip.9CV7D, Araip.9D340, Araip.9D6D7, Araip.9E9BV, Araip.9EA53, Araip.9F1CK, Araip.9F52R, Araip.9F9R6, Araip.9G1DW, Araip.9G54X, Araip.9G8CD, Araip.9H8HA, Araip.9I6MP,
Araip.9IQ70, Araip.9JH6T, Araip.9KT95, Araip.9LX4R, Araip.9N024, Araip.9N505, Araip.9P3Y0, Araip.9P7KS, Araip.9QV8Y, Araip.9S9ZN, Araip.9U1VY, Araip.9U2VF, Araip.9U7K5, Araip.9V022, Araip.9X0EY, Araip.9X9AL, Araip.9ZV2X, Araip.A132G, Araip.A17F6, Araip.A1HUQ, Araip.A1X3R, Araip.A206N, Araip.A2429, Araip.A2AHP, Araip.A2XZC,
Araip.A32IS, Araip.A34IS, Araip.A3V01, Araip.A4I7N, Araip.A4NVM, Araip.A4PK5, Araip.A5V7C, Araip.A61Q1, Araip.A629F, Araip.A6G1N, Araip.A6R8X, Araip.A74JQ, Araip.A74X8, Araip.A7BN4, Araip.A8VXL, Araip.A8Y1N, Araip.A9AJW, Araip.A9GQY, Araip.A9ICS, Araip.AAI0P, Araip.AD3DY, Araip.AFY5X, Araip.AG0F8, Araip.AG5MM, Araip.AH9TM,
Araip.AJ3LW, Araip.AL44I, Araip.ALY04, Araip.ALZ57, Araip.ALZ80, Araip.AM8RU, Araip.ANR9F, Araip.AQR58, Araip.AS7FB, Araip.AU1XF, Araip.AUF61, Araip.AUQ13, Araip.AWD5S, Araip.AWT80, Araip.AXB52, Araip.AYS91, Araip.AZ45D, Araip.AZX8X, Araip.B0ISR, Araip.B159M, Araip.B1BWG, Araip.B2B2W, Araip.B2XDX, Araip.B3F5F, Araip.B3LWY,
Araip.B3VTP, Araip.B43R9, Araip.B44NX, Araip.B47KW, Araip.B5FKK, Araip.B5GI2, Araip.B5JNY, Araip.B5XHT, Araip.B64YA, Araip.B6A08, Araip.B6C9G, Araip.B6GK5, Araip.B71N6, Araip.B7FR3, Araip.B7I1K, Araip.B7QQB, Araip.B7TTA, Araip.B7UV1, Araip.B845V, Araip.B8ACP, Araip.B8KUK, Araip.B8XEK, Araip.B8Y5M, Araip.B92XF, Araip.BA81X,
Araip.BAC4E, Araip.BB10H, Araip.BBZ8A, Araip.BCN6D, Araip.BE0YC, Araip.BE1DM, Araip.BF9RD, Araip.BFF3A, Araip.BG45W, Araip.BH52X, Araip.BHA1Z, Araip.BHQ3P, Araip.BHS09, Araip.BI5LA, Araip.BJM1C, Araip.BN2EB, Araip.BQJ1F, Araip.BS49C, Araip.BSY0E, Araip.BT5XB, Araip.BTU3C, Araip.BUP0G, Araip.BV4V3, Araip.BXR4A, Araip.BYZ3J,
Araip.BZ4NA, Araip.BZ64T, Araip.BZ6KT, Araip.BZW38, Araip.C0NUK, Araip.C1BEJ, Araip.C1GAZ, Araip.C1PTK, Araip.C1VA1, Araip.C2IR4, Araip.C2LD1, Araip.C2Z2B, Araip.C3S8B, Araip.C4QUC, Araip.C51U8, Araip.C56IQ, Araip.C5R26, Araip.C60UZ, Araip.C74Q8, Araip.C7AJI, Araip.C8G3X, Araip.C8GID, Araip.C8JUY, Araip.C9FAB, Araip.CAF5B,
Araip.CB96R, Araip.CC5XW, Araip.CGC19, Araip.CH767, Araip.CJ5QS, Araip.CJF2Q, Araip.CKT31, Araip.CLW13, Araip.CN7AM, Araip.CNB34, Araip.CP613, Araip.CPM56, Araip.CQ9R8, Araip.CQX8S, Araip.CR9V5, Araip.CS3DH, Araip.CS6U0, Araip.CT3SL, Araip.CT6FK, Araip.CTC0U, Araip.CU03Q, Araip.CU84M, Araip.CU8YZ, Araip.CUS24, Araip.CV75M,
Araip.CXX9S, Araip.CZ4HG, Araip.D16QR, Araip.D1U7M, Araip.D1Z55, Araip.D1ZIK, Araip.D20ZL, Araip.D2E5T, Araip.D2V8T, Araip.D3Z85, Araip.D4DBV, Araip.D4SZE, Araip.D5MQN, Araip.D7E38, Araip.D7SFG, Araip.D814V, Araip.D820P, Araip.D8BPB, Araip.D9ETR, Araip.D9HK3, Araip.D9ILI, Araip.D9X2M, Araip.DAC9M, Araip.DB2MX, Araip.DB4YJ,
Araip.DC2DV, Araip.DD35U, Araip.DF2A0, Araip.DFQ1W, Araip.DFS0G, Araip.DG5P9, Araip.DH7HI, Araip.DK04C, Araip.DK6KG, Araip.DMG2P, Araip.DNU7T, Araip.DP132, Araip.DP8P7, Araip.DR42I, Araip.DT4LB, Araip.DT4U2, Araip.DTE4E, Araip.DVM5C, Araip.DVN03, Araip.DW1N3, Araip.DW29V, Araip.DX29W, Araip.DX3JC, Araip.DY4TJ, Araip.DZ8CI,
Araip.E00UL, Araip.E0DRL, Araip.E0NCA, Araip.E18N6, Araip.E28IS, Araip.E28SC, Araip.E29KU, Araip.E2EFZ, Araip.E2F4W, Araip.E2U1G, Araip.E31CJ, Araip.E433Y, Araip.E43D4, Araip.E4L5G, Araip.E5141, Araip.E51S4, Araip.E5HJE, Araip.E5JM8, Araip.E6220, Araip.E7CDH, Araip.E7JWF, Araip.E7TT5, Araip.E8195, Araip.E8C38, Araip.E8ET3,
Araip.E8X3Y, Araip.E9AXK, Araip.E9N7G, Araip.EB9H7, Araip.EC9JV, Araip.ED8IZ, Araip.EEC58, Araip.EG0WJ, Araip.EH8WH, Araip.EJZ00, Araip.EKV5P, Araip.EM9HZ, Araip.EMZ9F, Araip.EN4UY, Araip.EN88B, Araip.EP8KE, Araip.EQ9RD, Araip.ER14W, Araip.ER3B2, Araip.EX9W9, Araip.EXQ72, Araip.EYI9E, Araip.EYS9M, Araip.EZV82, Araip.F0J5K,
Araip.F0M8P, Araip.F192Z, Araip.F24F4, Araip.F29GY, Araip.F2C6N, Araip.F2H9Y, Araip.F2QIR, Araip.F31M9, Araip.F3DCH, Araip.F3I17, Araip.F3RJ4, Araip.F3YGN, Araip.F58ZW, Araip.F5H9F, Araip.F6GTX, Araip.F77JF, Araip.F77N7, Araip.F7FFL, Araip.F7S1P, Araip.F8FTM, Araip.F8GAV, Araip.F97VI, Araip.F9D3A, Araip.FB6WT, Araip.FBT0Z,
Araip.FC9FG, Araip.FD24R, Araip.FEQ3S, Araip.FF2PZ, Araip.FG5GV, Araip.FGK8H, Araip.FGY3Y, Araip.FJ8IU, Araip.FJY6W, Araip.FK11I, Araip.FM06S, Araip.FMT36, Araip.FN0M9, Araip.FP2K2, Araip.FPH7X, Araip.FU0LN, Araip.FUN7F, Araip.FV8JY, Araip.FW2PT, Araip.FW9CY, Araip.FWQ8E, Araip.FY40B, Araip.FZ0HF, Araip.FZ58C, Araip.FZ5NH,
Araip.G01NW, Araip.G0859, Araip.G0KGD, Araip.G19NJ, Araip.G1B00, Araip.G1DSL, Araip.G1GCS, Araip.G25KD, Araip.G2X2P, Araip.G32YU, Araip.G3762, Araip.G3A69, Araip.G3BKP, Araip.G3TMV, Araip.G4YF1, Araip.G62EL, Araip.G638T, Araip.G6I2F, Araip.G7SZ3, Araip.G8F2H, Araip.G8H3T, Araip.G8VKU, Araip.G982V, Araip.G9XMB, Araip.GBB8G,
Araip.GC64A, Araip.GDG4P, Araip.GDN9P, Araip.GDR9G, Araip.GE9LX, Araip.GF0N6, Araip.GFI5C, Araip.GG6PR, Araip.GH7S8, Araip.GH7ZH, Araip.GHC1H, Araip.GHL63, Araip.GJE9Q, Araip.GJZ58, Araip.GK5ZX, Araip.GL6UI, Araip.GL989, Araip.GLN5F, Araip.GMN62, Araip.GMV49, Araip.GN7IX, Araip.GNL1S, Araip.GNN15, Araip.GNX4Z, Araip.GP9U2,
Araip.GQM3W, Araip.GS3JH, Araip.GT6PV, Araip.GTR7Z, Araip.GV8P6, Araip.GVI8N, Araip.GVV76, Araip.GW5CY, Araip.GYV1E, Araip.GZ37K, Araip.H1A89, Araip.H1RUP, Araip.H2F59, Araip.H2JAJ, Araip.H2KDW, Araip.H30ST, Araip.H38PI, Araip.H3TE7, Araip.H3TVG, Araip.H3X6D, Araip.H4HX0, Araip.H57DJ, Araip.H5C9H, Araip.H5HN3, Araip.H616B,
Araip.H68NF, Araip.H6H82, Araip.H6ZNP, Araip.H70JX, Araip.H743T, Araip.H82QB, Araip.H8FRU, Araip.H8VZN, Araip.H99F9, Araip.H9IW2, Araip.HA0EK, Araip.HC3DT, Araip.HC4VG, Araip.HCK5K, Araip.HD2X5, Araip.HF3MP, Araip.HF5JQ, Araip.HG981, Araip.HGI6C, Araip.HGX2S, Araip.HHL7E, Araip.HI5J2, Araip.HJD15, Araip.HJD3T, Araip.HK5L7,
Araip.HL2VX, Araip.HN3IR, Araip.HNE8S, Araip.HNL72, Araip.HPF6K, Araip.HQ2S1, Araip.HRH06, Araip.HS9VF, Araip.HSY5N, Araip.HW6D6, Araip.HWB2G, Araip.HX3N0, Araip.HX7MP, Araip.HXZ5T, Araip.HYC2V, Araip.HZ9KC, Araip.I206P, Araip.I33DN, Araip.I34RY, Araip.I482V, Araip.I4KCL, Araip.I50S6, Araip.I5LSS, Araip.I5Q0C, Araip.I6BSE,
Araip.I6HFL, Araip.I6KFJ, Araip.I73VG, Araip.I79XP, Araip.I7XUT, Araip.I85JY, Araip.I98ZE, Araip.IA58A, Araip.IBP1X, Araip.IBW09, Araip.ID8PQ, Araip.ID9SB, Araip.IDV7Z, Araip.IE287, Araip.II6IW, Araip.IJ253, Araip.IJN9D, Araip.IK0A3, Araip.IK3M2, Araip.IL0KC, Araip.IN008, Araip.IN65G, Araip.IN8ZX, Araip.IN9HY, Araip.INW07,
Araip.IR09T, Araip.IR1I9, Araip.IU7TG, Araip.IV50V, Araip.IW9U0, Araip.IX726, Araip.IY4JL, Araip.IY9D8, Araip.IYI5L, Araip.IZC4N, Araip.IZH0X, Araip.IZL43, Araip.J0ANP, Araip.J1A84, Araip.J1IHG, Araip.J39B9, Araip.J3PKV, Araip.J51D9, Araip.J5L26, Araip.J5SXF, Araip.J66BF, Araip.J6CZK, Araip.J6LWE, Araip.J6Z9J, Araip.J79NL,
Araip.J7EFH, Araip.J7IYK, Araip.JA2G4, Araip.JA8PY, Araip.JAP1G, Araip.JAU44, Araip.JB4W9, Araip.JCX8D, Araip.JE2T8, Araip.JE344, Araip.JEH3U, Araip.JF41K, Araip.JFJ1E, Araip.JG5RP, Araip.JGS8U, Araip.JI3BD, Araip.JI7QB, Araip.JIB02, Araip.JJ6Y2, Araip.JK8W3, Araip.JLQ0Y, Araip.JNS2A, Araip.JNW7G, Araip.JQ1G2, Araip.JQJ35,
Araip.JR6JM, Araip.JRR2K, Araip.JRS7H, Araip.JS37Z, Araip.JSA76, Araip.JSB88, Araip.JSE66, Araip.JU3GD, Araip.JW8ZC, Araip.JXK8Q, Araip.JY62W, Araip.K0CYD, Araip.K12W7, Araip.K19Y9, Araip.K1YWU, Araip.K2GUG, Araip.K30XV, Araip.K37W3, Araip.K3YGW, Araip.K4C6Z, Araip.K4IN7, Araip.K4TAP, Araip.K5872, Araip.K58X9, Araip.K5AYX,
Araip.K5YKI, Araip.K622H, Araip.K67KY, Araip.K67WD, Araip.K6C8R, Araip.K6IJ2, Araip.K84PV, Araip.K890U, Araip.K8CUM, Araip.K8CXS, Araip.K8DPE, Araip.K8I38, Araip.K8YNW, Araip.K9XF4, Araip.KAF3M, Araip.KB117, Araip.KBI5C, Araip.KBY3P, Araip.KD41Z, Araip.KDC0M, Araip.KDR9B, Araip.KEZ9T, Araip.KG8NJ, Araip.KH16W, Araip.KH6VD,
Araip.KK6EC, Araip.KKN49, Araip.KKX35, Araip.KL8C5, Araip.KMY1I, Araip.KN7RF, Araip.KNL8J, Araip.KQ45Q, Araip.KQP8V, Araip.KRL84, Araip.KS1GL, Araip.KS3A6, Araip.KSK44, Araip.KT7HL, Araip.KTB5G, Araip.KU68L, Araip.KV5US, Araip.KVR5X, Araip.KW293, Araip.KW598, Araip.KXJ7T, Araip.KZ1IC, Araip.KZA1A, Araip.L0C6M, Araip.L0CPF,
Araip.L0N9A, Araip.L1C3P, Araip.L1TDI, Araip.L24NA, Araip.L2HQQ, Araip.L2VNX, Araip.L2Y6E, Araip.L30PN, Araip.L37FR, Araip.L38X1, Araip.L3PRF, Araip.L3Q4J, Araip.L41H9, Araip.L4YLM, Araip.L50EF, Araip.L52FQ, Araip.L59UX, Araip.L60DL, Araip.L6ZDS, Araip.L79BX, Araip.L7B77, Araip.L7EJI, Araip.L8LRC, Araip.L8U0E, Araip.L8U3T,
Araip.L8VI9, Araip.L8W42, Araip.L95UJ, Araip.L9M83, Araip.LAN0P, Araip.LEP4V, Araip.LET3L, Araip.LH3UX, Araip.LH9ET, Araip.LIR2P, Araip.LIY3A, Araip.LL4QG, Araip.LL96K, Araip.LLH9E, Araip.LLK88, Araip.LLN2U, Araip.LMH28, Araip.LMJ3R, Araip.LMP9N, Araip.LN992, Araip.LQ3KM, Araip.LQQ2K, Araip.LU736, Araip.LU9AQ, Araip.LW2TY,
Araip.LW4LX, Araip.LXV0U, Araip.LZ3BL, Araip.LZ7TV, Araip.LZX92, Araip.M119C, Araip.M173A, Araip.M1CIY, Araip.M1IPR, Araip.M1PPS, Araip.M1RTA, Araip.M2BS1, Araip.M35KP, Araip.M3PV7, Araip.M42QY, Araip.M5ZXN, Araip.M6VPF, Araip.M7E1H, Araip.M7N9C, Araip.M7Q29, Araip.M7ZAE, Araip.M8E98, Araip.M8LY4, Araip.M8N4Z, Araip.M8PCI,
Araip.M9WTC, Araip.M9ZRH, Araip.MAC4S, Araip.MB3M2, Araip.MC2EM, Araip.MC3BU, Araip.MC99T, Araip.MD5X3, Araip.MD6LN, Araip.ME8ME, Araip.MEP0B, Araip.MH3Z9, Araip.MH8GQ, Araip.MI9T9, Araip.MJ8JV, Araip.MJV3H, Araip.MKR00, Araip.MKS2J, Araip.ML2E6, Araip.MLX7R, Araip.MMG8G, Araip.MR14S, Araip.MR2TJ, Araip.MT4QW, Araip.MU0K1,
Araip.MW082, Araip.MW5R6, Araip.MWF2H, Araip.MWL8Q, Araip.MX0WZ, Araip.MX3LF, Araip.MY0HQ, Araip.N002B, Araip.N03NA, Araip.N0DQ0, Araip.N0NQI, Araip.N12GY, Araip.N1E3G, Araip.N2PHP, Araip.N36Q2, Araip.N37QM, Araip.N3AJU, Araip.N3NWL, Araip.N3T6S, Araip.N3W5S, Araip.N3X85, Araip.N44JY, Araip.N4CW3, Araip.N4FB8, Araip.N73Q7,
Araip.N7GAW, Araip.N80VQ, Araip.N8R09, Araip.N9J8F, Araip.N9N0A, Araip.N9WCD, Araip.NB68Y, Araip.NB8WR, Araip.NB9TP, Araip.NBA03, Araip.NBN2T, Araip.NBN9D, Araip.ND7FL, Araip.NF0H7, Araip.NF8W0, Araip.NH8GX, Araip.NHB47, Araip.NHN1D, Araip.NI3BX, Araip.NJ6PD, Araip.NL7X0, Araip.NM6QF, Araip.NM7R0, Araip.NN7I9, Araip.NP0E3,
Araip.NP9TU, Araip.NQT6T, Araip.NS1DG, Araip.NU6A6, Araip.NV4Z5, Araip.NV7BN, Araip.NW162, Araip.NW94S, Araip.NY3ZR, Araip.NZH0U, Araip.P2BEY, Araip.P2G6L, Araip.P2S3T, Araip.P307S, Araip.P43E5, Araip.P43PI, Araip.P6F12, Araip.P6PJH, Araip.P77E9, Araip.P798Q, Araip.P7PCB, Araip.P7WZJ, Araip.P87L9, Araip.P8ABP, Araip.P8HKW,
Araip.P8IGR, Araip.P8R58, Araip.P8RUH, Araip.PA315, Araip.PB567, Araip.PBT63, Araip.PBV3R, Araip.PC6TH, Araip.PC9SS, Araip.PDS2Q, Araip.PE3Y1, Araip.PF1C2, Araip.PF6UI, Araip.PFN86, Araip.PFN95, Araip.PG8JS, Araip.PGY1X, Araip.PH2FC, Araip.PHQ92, Araip.PI3IW, Araip.PJ8VB, Araip.PK5EC, Araip.PK5ZU, Araip.PKV28, Araip.PL3R0,
Araip.PP9QH, Araip.PQ6W2, Araip.PSL8C, Araip.PT3HW, Araip.PV4IE, Araip.PV815, Araip.PX98L, Araip.PYL12, Araip.PZ6AQ, Araip.PZ9K3, Araip.Q0191, Araip.Q09TN, Araip.Q0NRR, Araip.Q0R4V, Araip.Q0TI9, Araip.Q1BR2, Araip.Q1GLT, Araip.Q22YR, Araip.Q2KHW, Araip.Q2TP3, Araip.Q36FM, Araip.Q36GV, Araip.Q3IAU, Araip.Q3U94, Araip.Q45TT,
Araip.Q4B2P, Araip.Q4ECM, Araip.Q5431, Araip.Q5MPS, Araip.Q5U4J, Araip.Q5VU7, Araip.Q65SS, Araip.Q66LB, Araip.Q6KXG, Araip.Q749D, Araip.Q7CA9, Araip.Q8NUW, Araip.Q8TEG, Araip.Q9PST, Araip.QB1DK, Araip.QC2DE, Araip.QCZ6E, Araip.QEB3W, Araip.QGL9N, Araip.QGU80, Araip.QGV2W, Araip.QH04E, Araip.QK7TW, Araip.QP097, Araip.QP3B7,
Araip.QPR8U, Araip.QR7NH, Araip.QRK37, Araip.QSW9C, Araip.QT8AM, Araip.QU8Y1, Araip.QUP58, Araip.QZ7KK, Araip.QZC4K, Araip.R0QS3, Araip.R0RBL, Araip.R14DN, Araip.R1AW2, Araip.R1FST, Araip.R2KK0, Araip.R2KUU, Araip.R31JN, Araip.R32EF, Araip.R3DAE, Araip.R3GVA, Araip.R3TVX, Araip.R46GQ, Araip.R4I7B, Araip.R4IEB, Araip.R51YT,
Araip.R5BDX, Araip.R6LLN, Araip.R6UE6, Araip.R7X63, Araip.R8D7Q, Araip.R8KWD, Araip.R8SCL, Araip.R9APW, Araip.RA8PB, Araip.RAU96, Araip.RAV39, Araip.RB9V0, Araip.RCN2M, Araip.RD3EI, Araip.RDW8L, Araip.REW9E, Araip.RF5FQ, Araip.RFU26, Araip.RH22Z, Araip.RH70W, Araip.RH7P8, Araip.RID67, Araip.RJ7P6, Araip.RK49J, Araip.RM5G5,
Araip.RMX8U, Araip.RN0NL, Araip.RN5CX, Araip.RNU9Y, Araip.RNY3D, Araip.RQ18Z, Araip.RQB6S, Araip.RRH84, Araip.RTJ8L, Araip.RTL4T, Araip.RV1BG, Araip.RV6IE, Araip.RV6K5, Araip.RVY7E, Araip.RWJ5V, Araip.RWW1V, Araip.RYG5D, Araip.RZX4D, Araip.S0P3D, Araip.S0TNW, Araip.S1NUT, Araip.S1TXU, Araip.S1Y13, Araip.S2EF1, Araip.S2MVC,
Araip.S3PYH, Araip.S3TK4, Araip.S41HQ, Araip.S49NH, Araip.S4KQV, Araip.S4TMD, Araip.S59F9, Araip.S5AXP, Araip.S680P, Araip.S6A4N, Araip.S6HK5, Araip.S6KU3, Araip.S8M2R, Araip.S94FA, Araip.S95J4, Araip.S9NC2, Araip.SA4MT, Araip.SAU8C, Araip.SB1US, Araip.SB6R7, Araip.SBC75, Araip.SBV0J, Araip.SD07Q, Araip.SDE8S, Araip.SEW3R,
Araip.SF964, Araip.SFD3C, Araip.SG1MJ, Araip.SG7HP, Araip.SGE2X, Araip.SH7W2, Araip.SHC5W, Araip.SID2L, Araip.SJM4A, Araip.SJR4G, Araip.SK3SZ, Araip.SK44C, Araip.SKP9Y, Araip.SLK3A, Araip.SLU04, Araip.SM08A, Araip.SM2W1, Araip.SMI4I, Araip.SMW5E, Araip.SN095, Araip.SP0SM, Araip.SP3D3, Araip.SQW86, Araip.SRQ4Z, Araip.SS61C,
Araip.SS7EV, Araip.SSD92, Araip.ST14H, Araip.SW6LB, Araip.SWK4N, Araip.SX347, Araip.SX8UV, Araip.SXN7B, Araip.SZ14I, Araip.SZ9NZ, Araip.T0DQ5, Araip.T0SF0, Araip.T11TI, Araip.T1WVL, Araip.T2824, Araip.T2KBH, Araip.T2M3M, Araip.T34LE, Araip.T3CCW, Araip.T3E1N, Araip.T3MTJ, Araip.T3PT5, Araip.T4DB2, Araip.T4T28, Araip.T54HB,
Araip.T5IRH, Araip.T68FX, Araip.T6UB6, Araip.T74VP, Araip.T7KQ2, Araip.T8Q01, Araip.T8T39, Araip.T8VVL, Araip.T9IV7, Araip.TA3J3, Araip.TAJ62, Araip.TAQ6S, Araip.TB731, Araip.TC5IH, Araip.TC6FX, Araip.TC9TY, Araip.TC9XH, Araip.TE15V, Araip.TE4QF, Araip.TE5X8, Araip.TEC0X, Araip.TEG6F, Araip.TF2XM, Araip.TFM3T, Araip.TG23L,
Araip.TGF7T, Araip.TGG9Q, Araip.TI9DK, Araip.TK177, Araip.TK84U, Araip.TK9L2, Araip.TL612, Araip.TLY7C, Araip.TM3LP, Araip.TME8J, Araip.TP2V4, Araip.TP8E7, Araip.TQ173, Araip.TR27J, Araip.TR5AB, Araip.TR5VC, Araip.TSK3A, Araip.TTH10, Araip.TTM7J, Araip.TU3SU, Araip.TUD3K, Araip.TUQ2Y, Araip.TVA39, Araip.TWV7F, Araip.U0QE9,
Araip.U16M7, Araip.U184X, Araip.U1DSX, Araip.U1VAJ, Araip.U28CK, Araip.U2KEA, Araip.U30M2, Araip.U397S, Araip.U3JRJ, Araip.U3N24, Araip.U473Y, Araip.U490I, Araip.U4D8B, Araip.U4VFI, Araip.U59JY, Araip.U5ESS, Araip.U5W3U, Araip.U6GN8, Araip.U6VWZ, Araip.U70IH, Araip.U78ME, Araip.U8UTV, Araip.U91ZC, Araip.U9N1U, Araip.UA5AR,
Araip.UAV2U, Araip.UBF68, Araip.UD7RQ, Araip.UD85P, Araip.UE19H, Araip.UE4G0, Araip.UFN92, Araip.UI2R0, Araip.UIE4G, Araip.UIK9P, Araip.UJ4AR, Araip.UM7BZ, Araip.UM9N5, Araip.UMR2E, Araip.UN5UI, Araip.UNW8E, Araip.UPW51, Araip.UQ88P, Araip.UR19M, Araip.UR767, Araip.UR8PC, Araip.URF4R, Araip.US1T3, Araip.US434, Araip.UT0C7,
Araip.UTZ6Y, Araip.UUA6E, Araip.UV6JW, Araip.UWH2N, Araip.UY1TJ, Araip.UYY1P, Araip.UZA0Z, Araip.V01G3, Araip.V0EL6, Araip.V14VA, Araip.V16E1, Araip.V1J03, Araip.V1RVE, Araip.V2HMA, Araip.V2YLR, Araip.V2ZM1, Araip.V37LB, Araip.V3GDT, Araip.V3I23, Araip.V3ZIE, Araip.V4BQV, Araip.V5NIN, Araip.V5VZB, Araip.V6D6S, Araip.V6GJM,
Araip.V6PUW, Araip.V7PDT, Araip.V7VQU, Araip.V8CFH, Araip.V8EYX, Araip.V8K8B, Araip.V8RDG, Araip.V8TEX, Araip.V8WFA, Araip.V8XXW, Araip.V8YPW, Araip.V9GNF, Araip.V9TZS, Araip.V9ZNY, Araip.VA01H, Araip.VBU78, Araip.VC1PN, Araip.VC85Q, Araip.VE6EG, Araip.VGA2E, Araip.VGC3D, Araip.VGI1V, Araip.VGJ9R, Araip.VH64W, Araip.VIE9M,
Araip.VJ4I5, Araip.VJP4M, Araip.VL132, Araip.VL1X7, Araip.VLB39, Araip.VRC3C, Araip.VRD7N, Araip.VRI1Z, Araip.VSM0J, Araip.VV5FF, Araip.VVB3A, Araip.VWN4D, Araip.VWZ2K, Araip.VY42Y, Araip.VZZ1E, Araip.W08DN, Araip.W0S2T, Araip.W0T1C, Araip.W1CYM, Araip.W1EUC, Araip.W1S90, Araip.W2C9M, Araip.W38WZ, Araip.W3BZX, Araip.W3QGE,
Araip.W48V2, Araip.W4QF8, Araip.W4RAI, Araip.W50YA, Araip.W5IWR, Araip.W62TA, Araip.W689W, Araip.W6AR2, Araip.W8N64, Araip.W8XJR, Araip.W9CUP, Araip.W9LDE, Araip.W9UVZ, Araip.WA4G7, Araip.WA7Y0, Araip.WAL04, Araip.WB0AG, Araip.WBJ1M, Araip.WBT3S, Araip.WCW0J, Araip.WEQ9Q, Araip.WEU8D, Araip.WF833, Araip.WGC44, Araip.WH3YP,
Araip.WIZ1M, Araip.WK30G, Araip.WKQ5G, Araip.WLV74, Araip.WNU1M, Araip.WP1GX, Araip.WP8L7, Araip.WPE9X, Araip.WQ86F, Araip.WT5FY, Araip.WU330, Araip.WU3YG, Araip.WU624, Araip.WV1W9, Araip.WVF03, Araip.WW4VY, Araip.WWE9M, Araip.WYT35, Araip.WZJ5F, Araip.X06MA, Araip.X10KQ, Araip.X1LN9, Araip.X1UE1, Araip.X2670, Araip.X2LP4,
Araip.X443P, Araip.X47DC, Araip.X4M23, Araip.X4U9P, Araip.X4UM7, Araip.X58QR, Araip.X5J07, Araip.X70XP, Araip.X8PDQ, Araip.X9A6M, Araip.X9M41, Araip.XA6QM, Araip.XAB60, Araip.XB9J9, Araip.XCU15, Araip.XD91V, Araip.XE2LQ, Araip.XEA6C, Araip.XF159, Araip.XF7ED, Araip.XG1IC, Araip.XGY21, Araip.XHB2P, Araip.XJ0X7, Araip.XJM6P,
Araip.XLI18, Araip.XM92S, Araip.XMV4P, Araip.XN1E0, Araip.XN7XG, Araip.XNX1M, Araip.XPF1E, Araip.XQ139, Araip.XR2X9, Araip.XRK82, Araip.XUD7A, Araip.XVI7X, Araip.XXN99, Araip.Y0GXG, Araip.Y15ZR, Araip.Y1DMJ, Araip.Y2N10, Araip.Y2QNB, Araip.Y2RY2, Araip.Y2T0L, Araip.Y2XCN, Araip.Y32T1, Araip.Y3A7I, Araip.Y3DX3, Araip.Y3E93,
Araip.Y41L7, Araip.Y4C8S, Araip.Y51YY, Araip.Y53ZR, Araip.Y5AAV, Araip.Y5G34, Araip.Y5R95, Araip.Y5VI0, Araip.Y5VT5, Araip.Y66U1, Araip.Y6GWP, Araip.Y6M26, Araip.Y6P2P, Araip.Y8LB1, Araip.Y8RPI, Araip.Y8TFN, Araip.Y8TVB, Araip.Y925U, Araip.Y9HHS, Araip.Y9IQB, Araip.YA1SW, Araip.YA3QS, Araip.YA3V2, Araip.YA8KJ, Araip.YBY9J,
Araip.YC14V, Araip.YE8NX, Araip.YFE02, Araip.YG3K5, Araip.YGW6A, Araip.YI047, Araip.YI4D6, Araip.YJ3K1, Araip.YJY2H, Araip.YK7WR, Araip.YK96B, Araip.YKK00, Araip.YKN38, Araip.YME1C, Araip.YMT1Q, Araip.YN0DS, Araip.YNN0D, Araip.YNS94, Araip.YPX45, Araip.YQ2D2, Araip.YR0NQ, Araip.YS6YV, Araip.YS9FA, Araip.YTI2L, Araip.YUL12,
Araip.YW53Y, Araip.YX92K, Araip.YYG3U, Araip.YZ09I, Araip.YZ3J1, Araip.Z00HM, Araip.Z06U0, Araip.Z0IM2, Araip.Z0K6D, Araip.Z0LKW, Araip.Z1BSJ, Araip.Z1QZM, Araip.Z1R94, Araip.Z22W3, Araip.Z3978, Araip.Z3JP5, Araip.Z3L1S, Araip.Z3SRH, Araip.Z427Z, Araip.Z4V3R, Araip.Z58AS, Araip.Z5G6Y, Araip.Z6VNH, Araip.Z770I, Araip.Z7FQ0,
Araip.Z7G4X, Araip.Z7L4M, Araip.Z8ES3, Araip.Z8L6P, Araip.Z8WL1, Araip.Z9DD3, Araip.Z9JD2, Araip.ZB6BY, Araip.ZB86A, Araip.ZB9AM, Araip.ZBR13, Araip.ZC61D, Araip.ZC7KD, Araip.ZE869, Araip.ZF8FB, Araip.ZG5HT, Araip.ZHL0J, Araip.ZI086, Araip.ZJG8W, Araip.ZJN98, Araip.ZJV7V, Araip.ZK9JP, Araip.ZKD39, Araip.ZLY4Q, Araip.ZM3ZE,
Araip.ZR1EV, Araip.ZRH76, Araip.ZS4AK, Araip.ZS9AU, Araip.ZV1RT, Araip.ZW3NP, Araip.ZWR83, Araip.ZZ07E, Araip.ZZ82L, Araip.ZZ89Q
